adenosine ribonucleotides de novo biosynthesis

Organism: Oryza glaberrima
Source: OglaberrimaCyc enzyme list, placed on PMN pathways by enzyme name (computationally predicted pathway/genome database)

Identifier: PWY-7219
Pathway class: Purine Riboucleotide De Novo Biosynthesis
Part of: superpathway of purine nucleotides de novo biosynthesis I; superpathway of adenosine nucleotides de novo biosynthesis I
Linked pathways: IMP -> Inosine-5'-phosphate Biosynthesis; L-aspartate -> L-aspartate biosynthesis; ADP -> ATP biosynthesis -> adenosine deoxyribonucleotides de novo biosynthesis I
Evidence in the reference record: experimental

Summary (from the reference record of this pathway):
The first purine nucleotide that is synthesized de novo is IMP (IMP). IMP is converted to adenylo-succinate by the enzyme adenylosuccinate synthetase, and the later is converted to the first adenosine nucleotide, AMP (AMP), by the action of adenylosuccinate lyase. AMP is phosphorylated to ADP and subsequently to ATP. The first reaction is catalyzed by adenylate kinase. Reactions that convert ADP to ATP are numerous and found in multiple pathways, including fueling pathways such as anaerobic respiration, TCA-cycle based aerobic respiration, fermentation, and glycolysis. However, a major source for this conversion is the ATP synthase complex, which is membrane bound and utilizes the proton gradient across membranes to phosphorylate ADP. This is the reaction depicted in this pathway. ADP can also be converted to the deoxy form. In bacterial systems genetic studies indicate that the majority of de novo purine biosynthetic genes are unlinked but may act as a single unit of regulation controlled by the `purR' repressor protein [PMID 2404765].

Reactions in order:
1. L-aspartate + IMP + GTP => adenylosuccinate + phosphate + GDP + 2 H+ (EC 6.3.4.4; ADENYLOSUCCINATE-SYNTHASE-RXN)
   enzyme: adenylosuccinate synthetase, encoded by ORGLA03G0282000, ORGLA03G0052900
2. adenylosuccinate => AMP + fumarate (EC 4.3.2.2; AMPSYN-RXN)
   no enzyme is linked to this step in the database
3. ATP + AMP <=> 2 ADP (EC 2.7.4.3; ADENYL-KIN-RXN)
   enzyme: adenylate kinase, encoded by ORGLA04G0254400, ORGLA12G0064900, ORGLA11G0094700, ORGLA08G0078900, ORGLA08G0000500, ORGLA08G0006900, ORGLA03G0021900, ORGLA07G0097900

Genes (10): PURA, ORGLA03G0052900, ORGLA04G0254400, ORGLA12G0064900, ORGLA11G0094700, ORGLA08G0078900, ORGLA08G0000500, ORGLA08G0006900, ORGLA03G0021900, ORGLA07G0097900
